# Carbohydrate metabolism > plastidial glycolysis > ATP-dependent phosphofructokinase

Organism: Triticum aestivum
Source: MapMan bin assignment (PLAZA 5.0)

Genes assigned to this bin (9):
- LOC123087974 (ATP-dependent 6-phosphofructokinase 5, chloroplastic)
- LOC123149986 (ATP-dependent 6-phosphofructokinase 5, chloroplastic)
- LOC123165545 (ATP-dependent 6-phosphofructokinase 5, chloroplastic)
- LOC123103887 (ATP-dependent 6-phosphofructokinase 5, chloroplastic)
- LOC123112116 (ATP-dependent 6-phosphofructokinase 5, chloroplastic)
- LOC123121647 (ATP-dependent 6-phosphofructokinase 5, chloroplastic)
- LOC123102614 (ATP-dependent 6-phosphofructokinase 5, chloroplastic)
- LOC123119796 (ATP-dependent 6-phosphofructokinase 5, chloroplastic)
- LOC123110798 (ATP-dependent 6-phosphofructokinase 5, chloroplastic)

Identifier: 3.12.1
Parent bin: Carbohydrate metabolism > plastidial glycolysis
